Organism: Helicoverpa zea. Proteins placed by automatic annotation (unreviewed entries).

Sub-pathway: D-glyceraldehyde 3-phosphate from glycerone phosphate
Step 1 of 1: triose-phosphate isomerase (EC 5.3.1.1). Genes: L7QN42
  D-glyceraldehyde 3-phosphate = dihydroxyacetone phosphate [RHEA:18585]

Not placed at a step:
Other members. Genes: L7R1Y9

Pathway: glycolysis (carbohydrate degradation) in Helicoverpa zea.
